UDP-N-acetyl-alpha-D-glucosamine biosynthesis in Amycolatopsis rifamycinica

Class: Nucleotide-sugar biosynthesis. Proteins placed by automatic annotation (unreviewed entries).

Sub-pathway: UDP-N-acetyl-alpha-D-glucosamine from N-acetyl-alpha-D-glucosamine 1-phosphate
Step 1 of 1: UDP-N-acetylglucosamine diphosphorylase (EC 2.7.7.23); glucosamine-1-phosphate N-acetyltransferase (EC 2.3.1.157). Genes: glmU (DV20_35005, A0A066TQV3)
  N-acetyl-alpha-D-glucosamine 1-phosphate + UTP + H(+) = UDP-N-acetyl-alpha-D-glucosamine + diphosphate [RHEA:13509]
  alpha-D-glucosamine 1-phosphate + acetyl-CoA = N-acetyl-alpha-D-glucosamine 1-phosphate + CoA + H(+) [RHEA:13725]
